A KEGG organism pathway
Organism: Dickeya zeae (Prokaryotes > Bacteria > Enterobacteria > Dickeya)
Derived from the reference map by orthology, which does not show that the pathway is active here.
Only part of this genome's gene assignments is listed here.

[Interactions and regulation (reference wiring, genes placed by orthology)]
  C18G peptide activates W909_10395 [phoQ].
  W909_09760 [prtC]/W909_09770 [prtC] inhibits LL-37.
  W909_18240 [basR] induces expression of W909_20280 [arnB], W909_20285 [arnC], W909_20300 [arnT], W909_20305 [arnE] and W909_18235 [eptA].
  W909_11475 [sapA] binds W909_11480 [sapB].
  W909_11490 [sapD] binds W909_11480 [sapB].
  W909_11495 [sapF] binds W909_11485 [sapC].
  W909_04645 [cutF] activates cpxA.
  cpxA activates W909_19385 [cpxR].
  W909_19385 [cpxR] induces expression of W909_15155 [degP].
  W909_05310 [acrA]/W909_17705 [acrA] binds W909_05305 [acrB].
  The complex of W909_05310 [acrA]/W909_17705 [acrA] + W909_05305 [acrB] binds tolC/W909_00615 [tolC].

[Genes]
  W909_09760: serine 3-dehydrogenase [K01406; EC 3.4.24.40]
  W909_09770: serine 3-dehydrogenase [K01406; EC 3.4.24.40]
  W909_05310: multidrug transporter [K03585]
  W909_17705: RND transporter [K03585]
  W909_04295: cytochrome C552 [K03739]
  W909_18235: metal dependent hydrolase [K03760; EC 2.7.8.43]
  W909_15155: serine endoprotease [K04771; EC 3.4.21.107]
  W909_04645: copper homeostasis protein CutF [K06079]
  W909_20300: UDP phosphate-alpha-4-amino-4-deoxy-L-arabinose arabinosyl transferase [K07264; EC 2.4.2.43]
  W909_10395: sensor protein PhoQ [K07637; EC 2.7.13.3]
  cpxA (W909_19390): two-component system, OmpR family, sensor histidine kinase CpxA [K07640; EC 2.7.13.3]
  W909_19385: transcriptional regulator [K07662]
  W909_18240: XRE family transcriptional regulator [K07771]
  W909_20280: UDP-4-amino-4-deoxy-L-arabinose-oxoglutarate aminotransferase [K07806; EC 2.6.1.87]
  W909_20285: UDP phosphate 4-deoxy-4-formamido-L-arabinose transferase [K10012; EC 2.4.2.53]
  W909_00615: membrane protein [K12340]
  tolC (W909_01680): outer membrane channel protein [K12340]
  W909_20305: 4-amino-4-deoxy-L-arabinose-phospho-UDP flippase subunit E [K12962]
  W909_00845: Lipid A palmitoyltransferase PagP [K12973; EC 2.3.1.251]
  W909_05305: multidrug transporter [K18138]
  W909_11475: SapA [K19226]
  W909_11480: peptide ABC transporter permease [K19227]
  W909_11485: peptide ABC transporter permease [K19228]
  W909_11490: peptide ABC transporter ATP-binding protein [K19229]
  W909_11495: peptide ABC transporter ATP-binding protein [K19230]

This pathway is Cationic antimicrobial peptide (CAMP) resistance - Dickeya zeae.
KEGG pathway dzc01503
Class: Human Diseases > Drug resistance: antimicrobial
